# Protein homeostasis > ubiquitin-proteasome system > ubiquitin-fold protein conjugation > ubiquitin conjugation (ubiquitylation) > ubiquitin-ligase E3 activities > RBR-type E3 ligase activities > plant-specific E3 ubiquitin ligase (RSL/RFA)

Organism: Utricularia gibba
Source: MapMan bin assignment (PLAZA 5.0)

Genes assigned to this bin (4):
unitig_899.g15180 unitig_578.g16160 unitig_37.g12057 unitig_21.g20300

Identifier: 19.2.2.1.4.4.4
Parent bin: Protein homeostasis > ubiquitin-proteasome system > ubiquitin-fold protein conjugation > ubiquitin conjugation (ubiquitylation) > ubiquitin-ligase E3 activities > RBR-type E3 ligase activities
